Propanoate degradation in Halomonas chromatireducens

Class: Organic acid metabolism. Proteins placed by automatic annotation (unreviewed entries).

Member: aconitate hydratase (EC 4.2.1.3); 2-methylcitrate dehydratase (EC 4.2.1.79). Genes: prpD (LOKO_02861, A0A120JWH4)
  citrate = D-threo-isocitrate [RHEA:10336]
  (2S,3S)-2-methylcitrate = 2-methyl-cis-aconitate + H2O [RHEA:17725]
Member: aconitate hydratase (EC 4.2.1.3); 2-methylisocitrate dehydratase (EC 4.2.1.99). Genes: acnB (LOKO_02012, A0A0X8HEE8)
  citrate = D-threo-isocitrate [RHEA:10336]
  (2S,3R)-3-hydroxybutane-1,2,3-tricarboxylate = 2-methyl-cis-aconitate + H2O [RHEA:17941]
Member: methylisocitrate lyase (EC 4.1.3.30). Genes: prpB (LOKO_02857, A0A109UMM8)
  (2S,3R)-3-hydroxybutane-1,2,3-tricarboxylate = pyruvate + succinate [RHEA:16809]
